L-histidine biosynthesis in Aurantiacibacter luteus

Class: Amino-acid biosynthesis. Proteins placed by automatic annotation (unreviewed entries).

Sub-pathway: L-histidine from 5-phospho-alpha-D-ribose 1-diphosphate
Step 1 of 9: ATP phosphoribosyltransferase (EC 2.4.2.17). Genes: hisG (AAW00_01290, A0A0G9MZJ2)
  1-(5-phospho-beta-D-ribosyl)-ATP + diphosphate = 5-phospho-alpha-D-ribose 1-diphosphate + ATP [RHEA:18473]
Step 2 of 9: phosphoribosyl-ATP diphosphatase (EC 3.6.1.31). Genes: hisE (AAW00_11530, A0A0G9MVH9)
  1-(5-phospho-beta-D-ribosyl)-ATP + H2O = 1-(5-phospho-beta-D-ribosyl)-5'-AMP + diphosphate + H(+) [RHEA:22828]
Step 3 of 9: phosphoribosyl-AMP cyclohydrolase (EC 3.5.4.19); phosphoribosyl-ATP diphosphatase (EC 3.6.1.31). Genes: hisI (AAW00_03565, A0A0G9MZ76)
  1-(5-phospho-beta-D-ribosyl)-5'-AMP + H2O = 1-(5-phospho-beta-D-ribosyl)-5-[(5-phospho-beta-D-ribosylamino)methylideneamino]imidazole-4-carboxamide [RHEA:20049]
  1-(5-phospho-beta-D-ribosyl)-ATP + H2O = 1-(5-phospho-beta-D-ribosyl)-5'-AMP + diphosphate + H(+) [RHEA:22828]
Step 4 of 9: 1-(5-phosphoribosyl)-5-[(5-phosphoribosylamino)methylideneamino]imidazole-4-carboxamide isomerase (EC 5.3.1.16). Genes: hisA (AAW00_11515, A0A0G9MW50)
  1-(5-phospho-beta-D-ribosyl)-5-[(5-phospho-beta-D-ribosylamino)methylideneamino]imidazole-4-carboxamide = 5-[(5-phospho-1-deoxy-D-ribulos-1-ylimino)methylamino]-1-(5-phospho-beta-D-ribosyl)imidazole-4-carboxamide [RHEA:15469]
Step 5 of 9: imidazole glycerol-phosphate synthase (EC 4.3.2.10). Genes: hisF (AAW00_11525, A0A0G9MVM1)
  5-[(5-phospho-1-deoxy-D-ribulos-1-ylimino)methylamino]-1-(5-phospho-beta-D-ribosyl)imidazole-4-carboxamide + L-glutamine = D-erythro-1-(imidazol-4-yl)glycerol 3-phosphate + 5-amino-1-(5-phospho-beta-D-ribosyl)imidazole-4-carboxamide + L-glutamate + H(+) [RHEA:24793]
Step 5 of 9: imidazole glycerol-phosphate synthase (EC 4.3.2.10); glutaminase (EC 3.5.1.2). Genes: hisH (AAW00_11510, A0A0G9MW25)
  5-[(5-phospho-1-deoxy-D-ribulos-1-ylimino)methylamino]-1-(5-phospho-beta-D-ribosyl)imidazole-4-carboxamide + L-glutamine = D-erythro-1-(imidazol-4-yl)glycerol 3-phosphate + 5-amino-1-(5-phospho-beta-D-ribosyl)imidazole-4-carboxamide + L-glutamate + H(+) [RHEA:24793]
  L-glutamine + H2O = L-glutamate + NH4(+) [RHEA:15889]
Step 6 of 9: imidazoleglycerol-phosphate dehydratase (EC 4.2.1.19). Genes: hisB (AAW00_11505, A0A0G9MZQ6)
  D-erythro-1-(imidazol-4-yl)glycerol 3-phosphate = 3-(imidazol-4-yl)-2-oxopropyl phosphate + H2O [RHEA:11040]
Step 7 of 9: histidinol-phosphate transaminase (EC 2.6.1.9). Genes: hisC (AAW00_10205, A0A0G9MZ63)
  L-histidinol phosphate + 2-oxoglutarate = 3-(imidazol-4-yl)-2-oxopropyl phosphate + L-glutamate [RHEA:23744]
Step 9 of 9: histidinol dehydrogenase (EC 1.1.1.23). Genes: hisD (AAW00_01285, A0A0G9MWT6)
  L-histidinol + 2 NAD(+) + H2O = L-histidine + 2 NADH + 3 H(+) [RHEA:20641]
